Purine nucleoside salvage in Aspergillus bertholletiae

Class: Purine metabolism. Proteins placed by automatic annotation (unreviewed entries).

Member: purine-nucleoside phosphorylase (EC 2.4.2.1). Genes: BDV26DRAFT_281527 (A0A5N7B842)
  a purine D-ribonucleoside + phosphate = a purine nucleobase + alpha-D-ribose 1-phosphate [RHEA:19805]
